L-valine biosynthesis in Lachancea fermentati

Class: Amino-acid biosynthesis. Proteins placed by automatic annotation (unreviewed entries).

Sub-pathway: L-valine from pyruvate
Step 1 of 4: acetolactate synthase (EC 2.2.1.6). Genes: LAFE_0C09824G (A0A1G4MA37)
  2 pyruvate + H(+) = (2S)-2-acetolactate + CO2 [RHEA:25249]
Step 2 of 4: ketol-acid reductoisomerase (NADP(+)) (EC 1.1.1.86); ketol-acid reductoisomerase [NAD(P)(+)] (EC 1.1.1.383). Genes: LAFE_0B07844G (A0A1G4M849)
  (2R)-2,3-dihydroxy-3-methylbutanoate + NADP(+) = (2S)-2-acetolactate + NADPH + H(+) [RHEA:22068]
  (2R,3R)-2,3-dihydroxy-3-methylpentanoate + NADP(+) = (S)-2-ethyl-2-hydroxy-3-oxobutanoate + NADPH + H(+) [RHEA:13493]
Step 3 of 4: dihydroxy-acid dehydratase (EC 4.2.1.9). Genes: LAFE_0A07426G (A0A1G4M755)
  (2R)-2,3-dihydroxy-3-methylbutanoate = 3-methyl-2-oxobutanoate + H2O [RHEA:24809]
  (2R,3R)-2,3-dihydroxy-3-methylpentanoate = (S)-3-methyl-2-oxopentanoate + H2O [RHEA:27694]

Not placed at a step:
Other members. Genes: LAFE_0F09978G (A0A1G4MF93)
